Organism: Pseudomonas tritici. Proteins placed by automatic annotation (unreviewed entries).

Member. Genes: HU722_0022535 (A0A8H9YKG6)
  apo-[peptidyl-carrier protein] + CoA = holo-[peptidyl-carrier protein] + adenosine 3',5'-bisphosphate + H(+) [RHEA:46228]
  apo-[aryl-carrier protein] + CoA = holo-[aryl-carrier protein] + adenosine 3',5'-bisphosphate + H(+) [RHEA:48404]

Pathway: enterobactin biosynthesis (siderophore biosynthesis) in Pseudomonas tritici.
